Organism: Oryza alta
Source: MapMan bin assignment (PLAZA 5.0)

Genes assigned to this bin (4):
GWHGAZTO010354, GWHGAZTO013603, GWHGAZTO062565, GWHGAZTO065542

MapMan bin: Protein biosynthesis > organelle machinery > mitochondrial ribosome > large ribosomal subunit proteome > component mtRPL24
Identifier: 17.7.1.1.23
Parent bin: Protein biosynthesis > organelle machinery > mitochondrial ribosome > large ribosomal subunit proteome
